Selenocompound metabolism - Pseudomonas moorei
KEGG pathway pmor00450
Organism: Pseudomonas moorei (Prokaryotes > Bacteria > other Gammaproteobacteria > Pseudomonas)
Derived from the reference map by orthology, which does not show that the pathway is active here.
Class: Metabolism > Metabolism of other amino acids

[Reactions]
  Hydrogen selenide => Selenophosphoric acid. ATP + Hydrogen selenide + H2O <=> AMP + Selenophosphoric acid + Orthophosphate (R03595, EC 2.7.9.3). Catalysed by selenide, water dikinase: selD (PMm318_A53440).
  L-Seryl-tRNA(Sec) + Selenophosphoric acid => L-Selenocysteinyl-tRNA(Sec). L-Seryl-tRNA(Sec) + Selenophosphoric acid <=> L-Selenocysteinyl-tRNA(Sec) + Orthophosphate (R08219, EC 2.9.1.1). Catalysed by L-seryl-tRNA(Ser) seleniumtransferase: selA (PMm318_A43890).
  Selenate => Adenylyl selenate. ATP + Selenate <=> Diphosphate + Adenylyl selenate (R04929, EC 2.7.7.4). Catalysed by bifunctional enzyme CysN/CysC: cysN (PMm318_A20500); sulfate adenylyltransferase subunit 2: cysD (PMm318_A20490).
  Se-Methyl-L-selenocysteine => Methaneselenol. Se-Methyl-L-selenocysteine + H2O <=> Pyruvate + Ammonia + Methaneselenol (R09366, EC 4.4.1.1). Catalysed by cystathionine gamma-lyase: PMm318_A35700.
  L-Selenocysteine => L-Selenocystathionine. O-Phosphorylhomoserine + L-Selenocysteine <=> L-Selenocystathionine + Orthophosphate (R04944, EC 2.5.1.48). Catalysed by cystathionine gamma-synthase: megL (PMm318_A35920).
  L-Selenocystathionine => Selenohomocysteine. L-Selenocystathionine + H2O <=> Selenohomocysteine + Ammonia + Pyruvate (R04941, EC 4.4.1.13). Catalysed by cysteine-S-conjugate beta-lyase: PMm318_A43940.
  Selenohomocysteine => L-Selenomethionine. Selenohomocysteine + 5-Methyltetrahydropteroyltri-L-glutamate <=> L-Selenomethionine + Tetrahydropteroyltri-L-glutamate (R09365, EC 2.1.1.13, 2.1.1.14). Catalysed by 5-methyltetrahydrofolate--homocysteine methyltransferase: metH (PMm318_A38790); 5-methyltetrahydropteroyltriglutamate--homocysteine methyltransferase: metE (PMm318_A22460).
  L-Selenomethionine => Methaneselenol. L-Selenomethionine + H2O <=> Methaneselenol + Ammonia + 2-Oxobutanoate (R04770, EC 4.4.1.1). Catalysed by cystathionine gamma-lyase: PMm318_A35700.
  L-Selenomethionine => Selenomethionyl-tRNA(Met). ATP + L-Selenomethionine + tRNA(Met) <=> AMP + Diphosphate + Selenomethionyl-tRNA(Met) (R04773, EC 6.1.1.10). Catalysed by methionyl-tRNA synthetase: metG (PMm318_A01010).
  L-Selenocysteine => L-Selenocystathionine. O-Succinyl-L-homoserine + L-Selenocysteine <=> L-Selenocystathionine + Succinate (R04946, EC 2.5.1.48). Catalysed by cystathionine gamma-synthase: megL.
  Selenite => Hydrogen selenide. Hydrogen selenide + 3 NADP+ + 3 H2O <=> Selenite + 3 NADPH + 5 H+ (R03596, EC 1.8.1.9). Catalysed by thioredoxin reductase (NADPH): trxB_2 (PMm318_A51220).
  Methylselenic acid => Methaneselenol. 2 NADPH + 2 H+ + Methylselenic acid <=> 2 NADP+ + 2 H2O + Methaneselenol (R09372, EC 1.8.1.9). Catalysed by thioredoxin reductase (NADPH): trxB_2.
